MapMan bin: External stimuli response > pathogen > pattern-triggered immunity (PTI) network > bacterial elicitor response > FLS2-BAK1 flagellin receptor complex > flagellin receptor protein kinase component (FLS2)
Species: Pisum sativum
Database: MapMan bin assignment (PLAZA 5.0)
Identifier: 26.9.1.1.1.1
Parent bin: External stimuli response > pathogen > pattern-triggered immunity (PTI) network > bacterial elicitor response > FLS2-BAK1 flagellin receptor complex

Genes assigned to this bin (1):
- Psat7g091800
